A KEGG organism pathway
Organism: Methylosinus sp. C49 (Prokaryotes > Bacteria > Alphaproteobacteria > Methylosinus)
Genes are placed on KEGG's reference pathway by orthology. The organism may not use every step.

## Reaction sequence 1
1) UDP-glucose => UDP-glucuronate. UDP-glucose + H2O + 2 NAD+ <=> UDP-glucuronate + 2 NADH + 2 H+ (R00286, EC 1.1.1.22). Catalysed by UDPglucose 6-dehydrogenase: ugdH (MSC49_07380).
2) UDP-glucuronate <=> UDP-D-galacturonate (R01385, EC 5.1.3.6). Catalysed by UDP-glucuronate 4-epimerase: MSC49_07650.

## Further reactions
L-Galactose => L-Galactono-1,4-lactone. L-Galactose + NAD+ <=> L-Galactono-1,4-lactone + NADH + H+ (R07675, EC 1.1.1.122). Catalysed by D-threo-aldose 1-dehydrogenase: fdh (MSC49_31580).

This pathway is Ascorbate and aldarate metabolism - Methylosinus sp. C49.
KEGG pathway mecq00053
Class: Metabolism > Carbohydrate metabolism

## Modules complete in this genome
UDP-GlcA/GalA biosynthesis, UDP-Glc => UDP-GlcA => UDP-GalA (M00999)
